2596942.3 (emmamglass/ProbioticsAndWomensHealth): Selenocompound metabolism
Organism: Enorma shizhengliae
6 reactions and 16 genes.
The model file names no subsystems; reactions are grouped by the subsystem or pathway that their identifiers have in BiGG, VMH, KEGG or MetaCyc, so a group may be only a fragment of its pathway.
Identifiers like bic:LMTR13_03575 are KEGG genes, often of other species, which seem to stand in for this genome's matching genes.

- Selenate + ATP <-> PPi + Adenylylselenate in the cytosol. ATP:selenate adenylyltransferase (EC 2.7.7.4), encoded by bic:LMTR13_03575 or bomb:GT348_07960 or aol:S58_11700 or dvn:HQ394_03370 or nde:NIDE0411 or pmob:HG718_01310 or cei:CEPID_09580 or rpe:RPE_1761.
- Selenocysteine + O-Phosphorylhomoserine <-> Selenocystathionine + Phosphate in the cytosol. O-phosphorylhomoserine phosphate-lyase (adding selenocysteine) (EC 2.5.1.48), encoded by cgo:Corgl_0816.
- H2O + Selenocystathionine <-> NH3 + Pyruvate + Selenohomocysteine in the cytosol. Selenocystathionine L-homocysteine-lyase (deaminating) (EC 4.4.1.8), encoded by pcat:Pcatena_11830.
- 5-Methyltetrahydropteroyltri-L-glutamate + Selenohomocysteine <-> Tetrahydropteroyltri-L-glutamate + Selenomethionine in the cytosol. 5-methyltetrahydropteroyltri-L-glutamate:L-selenohomocysteine Se-methyltransferase (EC 2.1.1.13, 2.1.1.14), encoded by caer:CSV91_09650 or caer:CSV91_06920 or eel:EUBELI_01383.
- Selenite + 3 NADPH + 4 H+ <-> Selenide + 3 H2O + 3 NADP in the cytosol. Hydrogen selenide:NADP+ oxidoreductase (EC 1.8.1.-, 1.8.1.9), encoded by psim:KR76_26690 or emt:CPZ25_015905 or cgo:Corgl_0966.
- Methylselenic acid + 2 NADPH + 3 H+ <-> Methaneselenol + 2 H2O + 2 NADP in the cytosol. methaneselenol:NADP+ oxidoreductase (EC 1.8.1.9), encoded by psim:KR76_26690 or emt:CPZ25_015905 or cgo:Corgl_0966.

Genes: bic:LMTR13_03575, bomb:GT348_07960, aol:S58_11700, dvn:HQ394_03370, nde:NIDE0411, pmob:HG718_01310, cei:CEPID_09580, rpe:RPE_1761, cgo:Corgl_0816, caer:CSV91_09650, caer:CSV91_06920, eel:EUBELI_01383, pcat:Pcatena_11830, psim:KR76_26690, emt:CPZ25_015905, cgo:Corgl_0966